One subsystem of EMBL GEMs Marinobacter salarius R9SW1, a genome-scale metabolic model of Marinobacter salarius R9SW1: 4 reactions and 2 genes.
The model file names no subsystems; reactions are grouped by the subsystem or pathway that their identifiers have in BiGG, VMH, KEGG or MetaCyc, so a group may be only a fragment of its pathway.

1. L-alanine dehydrogenase, EC 1.4.1.1
   L-Alanine + H2O + NAD+ → H+ + NADH + Ammonium + Pyruvate  (cytosol)
   Genes: WP_041332494.1

2. Phenylacetate-CoA ligase (hydroxyphenylacetate), EC 6.2.1.-
   ATP + CoA + 4-Hydroxyphenylacetate → AMP + Diphosphate + 4 Hydroxyphenylacetyl CoA C29H42N7O18P3S  (cytosol)
   Genes: WP_041334660.1

3. Phenylacetate-CoA ligase (indoleacetate)
   ATP + CoA + Indole 3 acetate → AMP + Diphosphate + S-2-(indol-3-yl)acetyl-CoA  (cytosol)
   Genes: WP_041334660.1

4. Pyridoxal-5-phosphate synthase
   Glyceraldehyde 3-phosphate + L-Glutamine + Alpha-D-Ribose 5-phosphate → L-Glutamate + H+ + 3 H2O + Phosphate + Pyridoxal 5'-phosphate  (cytosol)

Subsystem: Amino Acid Metabolism